16S rRNA modification in Adhaeribacter radiodurans KUDC8001

Genome GCF_014075995.1 (Bacteroidota); 8 of 16 orthologous groups present.

- RsmA, 16S rRNA A1518 and A1519 N6-dimethyltransferase RsmA/KsgA/DIM1 (COG0030; EC 2.1.1.182): HUW48_RS07520 (WP_182415089.1, 260 aa)
  adenosine(1518)/adenosine(1519) in 16S rRNA + 4 S-adenosyl-L-methionine = N(6)-dimethyladenosine(1518)/N(6)-dimethyladenosine(1519) in 16S rRNA + 4 S-adenosyl-L-homocysteine + 4 H(+)
- RsmE, 16S rRNA U1498 N3-methylase RsmE (COG1385; EC 2.1.1.193): HUW48_RS09615 (WP_182415461.1, 238 aa)
  uridine(1498) in 16S rRNA + S-adenosyl-L-methionine = N(3)-methyluridine(1498) in 16S rRNA + S-adenosyl-L-homocysteine + H(+)
- RsmG, 16S rRNA G527 N7-methylase RsmG (COG0357; EC 2.1.1.170): HUW48_RS04345 (WP_182414505.1, 206 aa)
  guanosine(527) in 16S rRNA + S-adenosyl-L-methionine = N(7)-methylguanosine(527) in 16S rRNA + S-adenosyl-L-homocysteine
- RmsH, 16S rRNA C1402 N4-methylase RsmH (COG0275; EC 2.1.1.199): HUW48_RS15810 (WP_182411871.1, 301 aa)
  cytidine(1402) in 16S rRNA + S-adenosyl-L-methionine = N(4)-methylcytidine(1402) in 16S rRNA + S-adenosyl-L-homocysteine + H(+)
- RsmI, 16S rRNA C1402 (ribose-2'-O) methylase RsmI (COG0313; EC 2.1.1.198): HUW48_RS02875 (WP_182414240.1, 237 aa), HUW48_RS24210 (WP_182413378.1, 228 aa)
  cytidine(1402) in 16S rRNA + S-adenosyl-L-methionine = 2'-O-methylcytidine(1402) in 16S rRNA + S-adenosyl-L-homocysteine + H(+)
- RimM, 16S rRNA maturation factor RimM (COG0806): HUW48_RS01600 (WP_182414009.1, 189 aa)
- RsuA, 16S rRNA U516 or 23S rRNA U2605 pseudouridylate synthase RsuA (COG1187; EC 5.4.99.19): HUW48_RS01735 (WP_220463982.1, 191 aa), HUW48_RS08405 (WP_182415254.1, 233 aa), HUW48_RS17180 (WP_182412115.1, 198 aa), HUW48_RS24895 (WP_182413501.1, 324 aa), HUW48_RS25410 (WP_182413595.1, 593 aa)
  uridine(516) in 16S rRNA = pseudouridine(516) in 16S rRNA
- YbeY, 16S rRNA maturation RNase YbeY (COG0319): HUW48_RS24980 (WP_182413516.1, 144 aa)
Not found in this genome: RsmB (COG0144), RsmC (COG2813), RsmD (COG0742), IMP4 (COG2136), Nop10 (COG2260), Tsr3 (COG2042), GAR1 (COG3277), RlmE (COG0293)
